Steroid degradation - Blastococcus brunescens
KEGG pathway bbrg00984
Organism: Blastococcus brunescens (Prokaryotes > Bacteria > Actinomycetota > Blastococcus)
Projected from a reference pathway through KEGG orthologs, so not all of it need apply to this organism.
Class: Metabolism > Xenobiotics biodegradation and metabolism

Reactions:
- Cholesterol => Cholest-4-en-3-one. Cholesterol + Oxygen <=> Cholest-4-en-3-one + Hydrogen peroxide (R01459, EC 1.1.3.6). Catalysed by cholesterol oxidase: U6N30_06320.
- 3-Hydroxy-9,10-secoandrosta-1,3,5(10)-triene-9,17-dione => 3,4-Dihydroxy-9,10-secoandrosta-1,3,5(10)-triene-9,17-dione. 3-Hydroxy-9,10-secoandrosta-1,3,5(10)-triene-9,17-dione + Reduced FMN + Oxygen <=> 3,4-Dihydroxy-9,10-secoandrosta-1,3,5(10)-triene-9,17-dione + FMN + H2O (R09819, EC 1.14.14.12). Catalysed by 3-hydroxy-9,10-secoandrosta-1,3,5(10)-triene-9,17-dione monooxygenase reductase component: U6N30_29485.
- 3-[(3aS,4S,5R,7aS)-5-Hydroxy-7a-methyl-1-oxooctahydro-1H-inden-4-yl]-3-oxopropanoyl-CoA => Acetyl-CoA + (3aS,4S,5R,7aS)-5-Hydroxy-7a-methyl-1-oxooctahydro-1H-indene-4-carboxyl-CoA. 3-[(3aS,4S,5R,7aS)-5-Hydroxy-7a-methyl-1-oxooctahydro-1H-inden-4-yl]-3-oxopropanoyl-CoA + CoA <=> (3aS,4S,5R,7aS)-5-Hydroxy-7a-methyl-1-oxooctahydro-1H-indene-4-carboxyl-CoA + Acetyl-CoA (R13479, EC 2.3.1.16). Catalysed by acetyl-CoA acyltransferase: U6N30_18130.
- 9-Carboxy-6-methyl-3,7-dioxononanoyl-CoA => Acetyl-CoA + 7-Carboxy-4-methyl-5-oxoheptanoyl-CoA. 9-Carboxy-6-methyl-3,7-dioxononanoyl-CoA + CoA <=> 7-Carboxy-4-methyl-5-oxoheptanoyl-CoA + Acetyl-CoA (R13483, EC 2.3.1.16). Catalysed by acetyl-CoA acyltransferase: U6N30_18130.
- (25R)-3-Oxocholest-4-en-26-oyl-CoA <=> (25S)-3-Oxocholest-4-en-26-oyl-CoA (R13462, EC 5.1.99.4). Catalysed by alpha-methylacyl-CoA racemase: U6N30_29375.
- 3,24-Dioxocholest-4-en-26-oyl-CoA => Propanoyl-CoA + 3-Oxochol-4-en-24-oyl-CoA. 3,24-Dioxocholest-4-en-26-oyl-CoA + CoA <=> 3-Oxochol-4-en-24-oyl-CoA + Propanoyl-CoA (R13467, EC 2.3.1.16). Catalysed by acetyl-CoA acyltransferase: U6N30_18130.
- 3,22-Dioxochol-4-en-24-oyl-CoA => Acetyl-CoA + 3-Oxopregnene-20-carboxyl-CoA. 3,22-Dioxochol-4-en-24-oyl-CoA + CoA <=> 3-Oxopregnene-20-carboxyl-CoA + Acetyl-CoA (R13471, EC 2.3.1.16). Catalysed by acetyl-CoA acyltransferase: U6N30_18130.
